UDP-N-acetyl-alpha-D-glucosamine biosynthesis in Mesobacillus foraminis

Class: Nucleotide-sugar biosynthesis. Proteins placed by automatic annotation (unreviewed entries).

Sub-pathway: UDP-N-acetyl-alpha-D-glucosamine from N-acetyl-alpha-D-glucosamine 1-phosphate
Step 1 of 1: UDP-N-acetylglucosamine diphosphorylase (EC 2.7.7.23); glucosamine-1-phosphate N-acetyltransferase (EC 2.3.1.157). Genes: glmU (EV146_12314, A0A4R2AXG6)
  N-acetyl-alpha-D-glucosamine 1-phosphate + UTP + H(+) = UDP-N-acetyl-alpha-D-glucosamine + diphosphate [RHEA:13509]
  alpha-D-glucosamine 1-phosphate + acetyl-CoA = N-acetyl-alpha-D-glucosamine 1-phosphate + CoA + H(+) [RHEA:13725]
